Protein homeostasis > ubiquitin-proteasome system > 26S proteasome > 20S core particle > beta-type components > component beta type-2
Erigeron canadensis, MapMan bin assignment (PLAZA 5.0)

Identifier: 19.2.5.1.2.2
Parent bin: Protein homeostasis > ubiquitin-proteasome system > 26S proteasome > 20S core particle > beta-type components

Genes assigned to this bin (1):
- ECA246G0399
